DTMP biosynthesis via salvage pathway in Shimia marina

Class: Pyrimidine metabolism. Proteins placed by automatic annotation (unreviewed entries).

Sub-pathway: dTMP from thymine
Step 1 of 2: thymidine phosphorylase (EC 2.4.2.4); pyrimidine-nucleoside phosphorylase (EC 2.4.2.2). Genes: deoA (SHM7688_03629, A0A0P1FFE9)
  thymidine + phosphate = 2-deoxy-alpha-D-ribose 1-phosphate + thymine [RHEA:16037]
